Pathway: ATP-dependent chromatin remodeling - Alternaria alternata
KEGG pathway aalt03082
Organism: Alternaria alternata (Eukaryotes > Fungi > Ascomycetes > Dothideomycetes)
Projected from a reference pathway through KEGG orthologs, so not all of it need apply to this organism.
Class: Genetic Information Processing > Chromosome

Genes:
- CC77DRAFT_1022634: hypothetical protein [K11654; EC 5.6.2.-]
- CC77DRAFT_965800: hypothetical protein [K11654; EC 5.6.2.-]
- CC77DRAFT_1019070: histone-fold-containing protein [K02326; EC 2.7.7.7]
- CC77DRAFT_1039199: WD40 repeat-like protein [K10752]
- CC77DRAFT_1052243: hypothetical protein [K06067; EC 3.5.1.98]
- CC77DRAFT_996223: SNF5-domain-containing protein [K11648]
- CC77DRAFT_991432: SWIRM-domain-containing protein [K11649]
- CC77DRAFT_1031253: hypothetical protein [K11650]
- CC77DRAFT_1021183: helicase SWR1 [K11665; EC 5.6.2.-]
- CC77DRAFT_982670: hypothetical protein [K11667]
- CC77DRAFT_1017317: ubiquitin carboxyl-terminal hydrolase 2 [K05610; EC 3.4.19.12]
- CC77DRAFT_1022159: ubiquitin carboxyl-terminal hydrolase 2 [K05610; EC 3.4.19.12]
- CC77DRAFT_926704: TIP49-domain-containing protein [K04499; EC 5.6.2.4]
- CC77DRAFT_995369: TIP49-domain-containing protein [K11338; EC 5.6.2.3]
- CC77DRAFT_1028741: actin-like ATPase domain-containing protein [K11672]
- CC77DRAFT_1047289: actin-like ATPase domain-containing protein [K11673]
- CC77DRAFT_976302: ino eighty subunit 1 [K11675]
- CC77DRAFT_953940: hypothetical protein [K11676]
- CC77DRAFT_969378: SAS complex, SAS5 subunit/transcription initiation factor IID, subunit 14 [K03140]
- CC77DRAFT_1038392: Actin/actin-like protein [K11400]
- CC77DRAFT_1019360: helicase swr1 [K11661; EC 5.6.2.-]
- CC77DRAFT_1022436: hypothetical protein [K11324]
- CC77DRAFT_938663: yeats-domain-containing protein [K11341]
- CC77DRAFT_907612: YL1-domain-containing protein [K11664]
- CC77DRAFT_1016842: histone H2A [K11251]
- CC77DRAFT_141283: histone-fold-containing protein [K11251]
- CC77DRAFT_618330: hypothetical protein [K11663]
- CC77DRAFT_958609: hypothetical protein [K08874]
- CC77DRAFT_1034822: NuA4 histone acetyltransferase complex, Eaf3/MRG15 subunit [K11339]
- CC77DRAFT_1032065: CT20-domain-containing protein [K11343]
- CC77DRAFT_1021258: hypothetical protein [K11322]
- CC77DRAFT_945161: NuA4-domain-containing protein [K11344]
- CC77DRAFT_1063767: histone acetyltransferase ESA1 [K11304; EC 2.3.1.48]
